# Selenocompound metabolism - Roseateles depolymerans
KEGG pathway rdp00450
Organism: Roseateles depolymerans (Prokaryotes > Bacteria > Betaproteobacteria > Roseateles)
Genes are placed on KEGG's reference pathway by orthology. The organism may not use every step.
Class: Metabolism > Metabolism of other amino acids

[Reactions]
Hydrogen selenide => Selenophosphoric acid. ATP + Hydrogen selenide + H2O <=> AMP + Selenophosphoric acid + Orthophosphate (R03595, EC 2.7.9.3). Catalysed by selenide, water dikinase: RD2015_584.
L-Seryl-tRNA(Sec) + Selenophosphoric acid => L-Selenocysteinyl-tRNA(Sec). L-Seryl-tRNA(Sec) + Selenophosphoric acid <=> L-Selenocysteinyl-tRNA(Sec) + Orthophosphate (R08219, EC 2.9.1.1). Catalysed by L-seryl-tRNA(Ser) seleniumtransferase: RD2015_3452.
Selenate => Adenylyl selenate. ATP + Selenate <=> Diphosphate + Adenylyl selenate (R04929, EC 2.7.7.4). Catalysed by sulfate adenylyltransferase subunit 1: RD2015_3912; sulfate adenylyltransferase subunit 2: RD2015_3911.
Se-Methyl-L-selenocysteine => Methaneselenol. Se-Methyl-L-selenocysteine + H2O <=> Pyruvate + Ammonia + Methaneselenol (R09366, EC 4.4.1.1). Catalysed by cystathionine gamma-lyase: RD2015_66.
L-Selenocystathionine => Selenohomocysteine. L-Selenocystathionine + H2O <=> Selenohomocysteine + Ammonia + Pyruvate (R04941, EC 4.4.1.13). Catalysed by cysteine-S-conjugate beta-lyase: RD2015_3363.
Selenohomocysteine => L-Selenomethionine. Selenohomocysteine + 5-Methyltetrahydropteroyltri-L-glutamate <=> L-Selenomethionine + Tetrahydropteroyltri-L-glutamate (R09365, EC 2.1.1.13). Catalysed by 5-methyltetrahydrofolate--homocysteine methyltransferase: RD2015_365, RD2015_367.
L-Selenomethionine => Methaneselenol. L-Selenomethionine + H2O <=> Methaneselenol + Ammonia + 2-Oxobutanoate (R04770, EC 4.4.1.1). Catalysed by cystathionine gamma-lyase: RD2015_66.
L-Selenomethionine => Selenomethionyl-tRNA(Met). ATP + L-Selenomethionine + tRNA(Met) <=> AMP + Diphosphate + Selenomethionyl-tRNA(Met) (R04773, EC 6.1.1.10). Catalysed by methionyl-tRNA synthetase: RD2015_1795.
Selenite => Hydrogen selenide. Hydrogen selenide + 3 NADP+ + 3 H2O <=> Selenite + 3 NADPH + 5 H+ (R03596, EC 1.8.1.9). Catalysed by thioredoxin reductase (NADPH): RD2015_1984, RD2015_3915, RD2015_870.
Methylselenic acid => Methaneselenol. 2 NADPH + 2 H+ + Methylselenic acid <=> 2 NADP+ + 2 H2O + Methaneselenol (R09372, EC 1.8.1.9). Catalysed by thioredoxin reductase (NADPH): RD2015_1984, RD2015_3915, RD2015_870.
